Organism: Kutzneria viridogrisea DSM 43870. Proteins placed by automatic annotation (unreviewed entries).

Sub-pathway: 2-hydroxy-3-oxobutyl phosphate from D-ribulose 5-phosphate
Step 1 of 1: 3,4-dihydroxy-2-butanone-4-phosphate synthase (EC 4.1.99.12); GTP cyclohydrolase II (EC 3.5.4.25). Genes: ribBA (KALB_2783, W5W6P6)
  D-ribulose 5-phosphate = (2S)-2-hydroxy-3-oxobutyl phosphate + formate + H(+) [RHEA:18457]
  GTP + 4 H2O = 2,5-diamino-6-hydroxy-4-(5-phosphoribosylamino)-pyrimidine + formate + 2 phosphate + 3 H(+) [RHEA:23704]

Sub-pathway: 5-amino-6-(D-ribitylamino)uracil from GTP
Step 1 of 4: GTP cyclohydrolase II (EC 3.5.4.25). Genes: KALB_2273 (W5W489)
  GTP + 4 H2O = 2,5-diamino-6-hydroxy-4-(5-phosphoribosylamino)-pyrimidine + formate + 2 phosphate + 3 H(+) [RHEA:23704]
Step 2 of 4: diaminohydroxyphosphoribosylaminopyrimidine deaminase (EC 3.5.4.26); 5-amino-6-(5-phosphoribosylamino)uracil reductase (EC 1.1.1.193). Genes: KALB_2781 (W5WD87)
  2,5-diamino-6-hydroxy-4-(5-phosphoribosylamino)-pyrimidine + H2O + H(+) = 5-amino-6-(5-phospho-D-ribosylamino)uracil + NH4(+) [RHEA:21868]
  5-amino-6-(5-phospho-D-ribitylamino)uracil + NADP(+) = 5-amino-6-(5-phospho-D-ribosylamino)uracil + NADPH + H(+) [RHEA:17845]

Sub-pathway: riboflavin from 2-hydroxy-3-oxobutyl phosphate and 5-amino-6-(D-ribitylamino)uracil
Step 1 of 2: 6,7-dimethyl-8-ribityllumazine synthase (EC 2.5.1.78). Genes: ribH (KALB_2784, W5W5K2)
  (2S)-2-hydroxy-3-oxobutyl phosphate + 5-amino-6-(D-ribitylamino)uracil = 6,7-dimethyl-8-(1-D-ribityl)lumazine + phosphate + 2 H2O + H(+) [RHEA:26152]

Pathway: riboflavin biosynthesis (cofactor biosynthesis) in Kutzneria viridogrisea DSM 43870.
